Pyrimidine metabolism - Streptomyces viridifaciens
KEGG pathway svr00240
Organism: Streptomyces viridifaciens (Prokaryotes > Bacteria > Actinomycetota > Streptomyces)
Projected from a reference pathway through KEGG orthologs, so not all of it need apply to this organism.
Class: Metabolism > Nucleotide metabolism

## Pyrimidine deoxyribonucleotide biosynthesis, UDP => dTTP (module M00938, complete in this genome)
1) UDP => dUDP. dUDP + Thioredoxin disulfide + H2O <=> Thioredoxin + UDP (R02018, EC 1.17.4.1). Catalysed by ribonucleoside-diphosphate reductase alpha chain: CP971_10595, CP971_12380; ribonucleoside-diphosphate reductase beta chain: CP971_12385.
2) dUDP <=> dUTP. ATP + dUDP <=> ADP + dUTP (R02331, EC 2.7.4.6). Catalysed by nucleoside-diphosphate kinase: CP971_22560.
3) dUTP => dUMP. dUTP + H2O <=> dUMP + Diphosphate (R02100, EC 3.6.1.23). Catalysed by dUTP diphosphatase: CP971_10250.
4) dUMP => dTMP. 5,10-Methylenetetrahydrofolate + dUMP + NADPH + H+ <=> Tetrahydrofolate + dTMP + NADP+ (R06613, EC 2.1.1.148). Catalysed by thymidylate synthase (FAD): CP971_22265.
5) dTMP => dTDP. ATP + dTMP <=> ADP + dTDP (R02094, EC 2.7.4.9). Catalysed by dTMP kinase: CP971_18000.
6) dTDP <=> dTTP. ATP + dTDP <=> ADP + dTTP (R02093, EC 2.7.4.6). Catalysed by nucleoside-diphosphate kinase: CP971_22560.

## Pyrimidine ribonucleotide biosynthesis, UMP => UDP/UTP,CDP/CTP (module M00052, complete in this genome)
1) UMP <=> UDP. ATP + UMP <=> ADP + UDP (R00158, EC 2.7.4.22). Catalysed by uridylate kinase: CP971_10935.
2) UDP <=> UTP. ATP + UDP <=> ADP + UTP (R00156, EC 2.7.4.6). Catalysed by nucleoside-diphosphate kinase: CP971_22560.
3) UTP => CTP. ATP + UTP + Ammonia <=> ADP + Orthophosphate + CTP (R00571, EC 6.3.4.2). Catalysed by CTP synthase: CP971_03140, CP971_08535. Alternatively: ATP + UTP + L-Glutamine + H2O <=> ADP + Orthophosphate + CTP + L-Glutamate (R00573, EC 6.3.4.2). Catalysed by CTP synthase: CP971_03140, CP971_08535.
4) CTP <=> CDP. ATP + CDP <=> ADP + CTP (R00570, EC 2.7.4.6). Catalysed by nucleoside-diphosphate kinase: CP971_22560.

## Deoxyribonucleotide biosynthesis, ADP/GDP/CDP/UDP => dATP/dGTP/dCTP/dUTP (module M00053, complete in this genome)
1) ADP => dADP. dADP + Thioredoxin disulfide + H2O <=> Thioredoxin + ADP (R02017, EC 1.17.4.1). Catalysed by ribonucleoside-diphosphate reductase alpha chain: CP971_10595, CP971_12380; ribonucleoside-diphosphate reductase beta chain: CP971_12385.
2) dADP => dATP. ATP + dADP <=> ADP + dATP (R01137, EC 2.7.4.6). Catalysed by nucleoside-diphosphate kinase: CP971_22560.
3) New starting compound: GDP => dGDP. dGDP + Thioredoxin disulfide + H2O <=> GDP + Thioredoxin (R02019, EC 1.17.4.1). Catalysed by ribonucleoside-diphosphate reductase alpha chain: CP971_10595, CP971_12380; ribonucleoside-diphosphate reductase beta chain: CP971_12385.
4) dGDP => dGTP. ATP + dGDP <=> ADP + dGTP (R01857, EC 2.7.4.6). Catalysed by nucleoside-diphosphate kinase: CP971_22560.
5) New starting compound: CDP => dCDP. dCDP + Thioredoxin disulfide + H2O <=> Thioredoxin + CDP (R02024, EC 1.17.4.1). Catalysed by ribonucleoside-diphosphate reductase alpha chain: CP971_10595, CP971_12380; ribonucleoside-diphosphate reductase beta chain: CP971_12385.
6) dCDP <=> dCTP. ATP + dCDP <=> ADP + dCTP (R02326, EC 2.7.4.6). Catalysed by nucleoside-diphosphate kinase: CP971_22560.
7) New starting compound: UDP => dUDP. Reaction R02018 (CP971_10595, CP971_12380, CP971_12385), as in step 1 of module M00938.
8) dUDP <=> dUTP. Reaction R02331 (CP971_22560), as in step 2 of module M00938.

## De novo pyrimidine biosynthesis, glutamine (+ PRPP) => UMP (module M00051, partly present)
1) L-Glutamine => Carbamoyl phosphate. 2 ATP + L-Glutamine + HCO3- + H2O <=> 2 ADP + Orthophosphate + L-Glutamate + Carbamoyl phosphate (R00575, EC 6.3.5.5). Catalysed by carbamoyl-phosphate synthase large subunit: CP971_05420, CP971_27350; carbamoyl-phosphate synthase small subunit: CP971_27345.
2) Carbamoyl phosphate => N-Carbamoyl-L-aspartate. Carbamoyl phosphate + L-Aspartate <=> Orthophosphate + N-Carbamoyl-L-aspartate (R01397, EC 2.1.3.2). Catalysed by aspartate carbamoyltransferase catalytic subunit: CP971_27330.
3) N-Carbamoyl-L-aspartate <=> (S)-Dihydroorotate. (S)-Dihydroorotate + H2O <=> N-Carbamoyl-L-aspartate (R01993, EC 3.5.2.3). Catalysed by dihydroorotase: CP971_27335.
4) (S)-Dihydroorotate <=> Orotate. (S)-Dihydroorotate + Quinone <=> Orotate + Hydroquinone (R01868, EC 1.3.5.2). Catalysed by dihydroorotate dehydrogenase: CP971_27355.
5) Orotate + 5-Phospho-alpha-D-ribose 1-diphosphate <=> Orotidine 5'-phosphate. Orotidine 5'-phosphate + Diphosphate <=> Orotate + 5-Phospho-alpha-D-ribose 1-diphosphate (R01870, EC 2.4.2.10). Catalysed by orotate phosphoribosyltransferase: CP971_16875.
6) Orotidine 5'-phosphate => UMP. Orotidine 5'-phosphate <=> UMP + CO2 (R00965, EC 4.1.1.23). Catalysed by orotidine-5'-phosphate decarboxylase: pyrF (CP971_27360).

## Pyrimidine degradation, uracil => beta-alanine, thymine => 3-aminoisobutanoate (module M00046, partly present)
1) Uracil <=> 5,6-Dihydrouracil. Reaction R00978 or R00977. No gene is listed for this step.
2) 5,6-Dihydrouracil <=> 3-Ureidopropionate. 5,6-Dihydrouracil + H2O <=> 3-Ureidopropionate (R02269, EC 3.5.2.2). Catalysed by dihydropyrimidinase: hydA (CP971_06500).
3) 3-Ureidopropionate => beta-Alanine. 3-Ureidopropionate + H2O <=> beta-Alanine + CO2 + Ammonia (R00905, EC 3.5.1.6). Catalysed by beta-ureidopropionase: CP971_06505; beta-ureidopropionase / N-carbamoyl-L-amino-acid hydrolase: CP971_20500.
4) New starting compound: Thymine <=> (R)-5,6-Dihydrothymine. Reaction R01415 or R11026. No gene is listed for this step.
5) (R)-5,6-Dihydrothymine <=> (R)-3-Ureidoisobutyrate. (R)-5,6-Dihydrothymine + H2O <=> (R)-3-Ureidoisobutyrate (R03055, EC 3.5.2.2). Catalysed by dihydropyrimidinase: hydA.
6) (R)-3-Ureidoisobutyrate => (R)-3-Amino-2-methylpropanoate. (R)-3-Ureidoisobutyrate + H2O <=> (R)-3-Amino-2-methylpropanoate + CO2 + Ammonia (R04666, EC 3.5.1.6). Catalysed by beta-ureidopropionase: CP971_06505; beta-ureidopropionase / N-carbamoyl-L-amino-acid hydrolase: CP971_20500.

## Further reactions
  3-Oxopropanoate => 3-Hydroxypropanoate. 3-Hydroxypropanoate + NADP+ <=> 3-Oxopropanoate + NADPH + H+ (R09289, EC 1.1.1.-). Catalysed by 3-hydroxypropanoate dehydrogenase: CP971_13055.
  Uracil => UMP. UMP + Diphosphate <=> Uracil + 5-Phospho-alpha-D-ribose 1-diphosphate (R00966, EC 2.4.2.9). Catalysed by uracil phosphoribosyltransferase: CP971_17280; pyrimidine operon attenuation protein / uracil phosphoribosyltransferase: pyrR (CP971_27325).
  UMP => Uridine. UMP + H2O <=> Uridine + Orthophosphate (R00963, EC 3.1.3.5). Catalysed by 5'-nucleotidase: CP971_14855; 5'-nucleotidase: CP971_21555.
  Uridine => UMP. ATP + Uridine <=> ADP + UMP (R00964, EC 2.7.1.48). Catalysed by uridine kinase: CP971_27485.
  Uracil <=> Pseudouridine 5'-phosphate. Uracil + D-Ribose 5-phosphate <=> Pseudouridine 5'-phosphate + H2O (R01055, EC 4.2.1.70). Catalysed by pseudouridylate synthase: CP971_04210.
  Uridine => UMP. UTP + Uridine <=> UDP + UMP (R00967). Catalysed by uridine kinase: CP971_27485.
  Uridine => UMP. GTP + Uridine <=> GDP + UMP (R00968, EC 2.7.1.48). Catalysed by uridine kinase: CP971_27485.
  Uridine => UMP. ITP + Uridine <=> IDP + UMP (R00970). Catalysed by uridine kinase: CP971_27485.
  Uridine => UMP. dGTP + Uridine <=> dGDP + UMP (R01880). Catalysed by uridine kinase: CP971_27485.
  Uridine => UMP. dTTP + Uridine <=> dTDP + UMP (R02097). Catalysed by uridine kinase: CP971_27485.
  Uridine => UMP. dCTP + Uridine <=> dCDP + UMP (R02327). Catalysed by uridine kinase: CP971_27485.
  Uridine => UMP. dUTP + Uridine <=> dUDP + UMP (R02332). Catalysed by uridine kinase: CP971_27485.
  dUMP => dUDP. ATP + dUMP <=> ADP + dUDP (R02098, EC 2.7.4.9). Catalysed by dTMP kinase: CP971_18000.
  dUMP => Deoxyuridine. dUMP + H2O <=> Deoxyuridine + Orthophosphate (R02102, EC 3.1.3.5). Catalysed by 5'-nucleotidase: CP971_14855; 5'-nucleotidase: CP971_21555.
  Deoxyuridine => dUMP. ATP + Deoxyuridine <=> ADP + dUMP (R02099, EC 2.7.1.21). Catalysed by thymidine kinase: CP971_10330.
  Deoxyuridine <=> Uracil. Deoxyuridine + Orthophosphate <=> Uracil + 2-Deoxy-D-ribose 1-phosphate (R02484, EC 2.4.2.4). Catalysed by thymidine phosphorylase: CP971_20275.
  dTMP => Thymidine. dTMP + H2O <=> Thymidine + Orthophosphate (R01569, EC 3.1.3.5). Catalysed by 5'-nucleotidase: CP971_14855; 5'-nucleotidase: CP971_21555.
  Thymidine => dTMP. ATP + Thymidine <=> ADP + dTMP (R01567, EC 2.7.1.21). Catalysed by thymidine kinase: CP971_10330.
  Thymidine <=> Thymine + 2-Deoxy-D-ribose 1-phosphate. Thymidine + Orthophosphate <=> Thymine + 2-Deoxy-D-ribose 1-phosphate (R01570, EC 2.4.2.4). Catalysed by thymidine phosphorylase: CP971_20275.
  dTTP => dTMP. dTTP + H2O <=> dTMP + Diphosphate (R11323, EC 3.6.1.-). Catalysed by nucleoside triphosphate pyrophosphatase: CP971_20415.
  UTP => UMP. UTP + H2O <=> UMP + Diphosphate (R00662, EC 3.6.1.-). Catalysed by nucleoside triphosphate pyrophosphatase: CP971_20415.
  CTP => CMP. CTP + H2O <=> CMP + Diphosphate (R00515, EC 3.6.1.-). Catalysed by nucleoside triphosphate pyrophosphatase: CP971_20415.
  Cytosine => Uracil. Cytosine + H2O <=> Uracil + Ammonia (R00974, EC 3.5.4.1). Catalysed by cytosine/creatinine deaminase: CP971_19395.
  Cytidine => CMP. ATP + Cytidine <=> ADP + CMP (R00513, EC 2.7.1.48). Catalysed by uridine kinase: CP971_27485.
  CMP => Cytidine. CMP + H2O <=> Cytidine + Orthophosphate (R00511, EC 3.1.3.5). Catalysed by 5'-nucleotidase: CP971_14855; 5'-nucleotidase: CP971_21555.
  Cytidine => CMP. UTP + Cytidine <=> UDP + CMP (R00516). Catalysed by uridine kinase: CP971_27485.
  CMP <=> CDP. ATP + CMP <=> ADP + CDP (R00512, EC 2.7.4.25). Catalysed by CMP/dCMP kinase: CP971_08460.
  dCMP => Deoxycytidine. dCMP + H2O <=> Deoxycytidine + Orthophosphate (R01664, EC 3.1.3.5). Catalysed by 5'-nucleotidase: CP971_14855; 5'-nucleotidase: CP971_21555.
  dCMP <=> dCDP. ATP + dCMP <=> ADP + dCDP (R01665, EC 2.7.4.25). Catalysed by CMP/dCMP kinase: CP971_08460.
  2'-Deoxy-5-hydroxymethylcytidine-5'-diphosphate => 2'-Deoxy-5-hydroxymethylcytidine-5'-triphosphate. 2'-Deoxy-5-hydroxymethylcytidine-5'-diphosphate + ATP <=> 2'-Deoxy-5-hydroxymethylcytidine-5'-triphosphate + ADP (R00139, EC 2.7.4.6). Catalysed by nucleoside-diphosphate kinase: CP971_22560.
  Deoxycytidine => Deoxyuridine. Deoxycytidine + H2O <=> Deoxyuridine + Ammonia (R02485, EC 3.5.4.5). Catalysed by cytidine deaminase: CP971_20270.
  dCTP => dUTP. dCTP + H2O <=> dUTP + Ammonia (R02325, EC 3.5.4.13). Catalysed by dCTP deaminase: CP971_03150, CP971_16990.
  Cytidine => CMP. GTP + Cytidine <=> GDP + CMP (R00517, EC 2.7.1.48). Catalysed by uridine kinase: CP971_27485.
  Cytidine => CMP. dATP + Cytidine <=> dADP + CMP (R01548). Catalysed by uridine kinase: CP971_27485.
  Cytidine => Uridine. Cytidine + H2O <=> Uridine + Ammonia (R01878, EC 3.5.4.5). Catalysed by cytidine deaminase: CP971_20270.
  Cytidine => CMP. dGTP + Cytidine <=> dGDP + CMP (R02091). Catalysed by uridine kinase: CP971_27485.
  Cytidine => CMP. dCTP + Cytidine <=> dCDP + CMP (R02371). Catalysed by uridine kinase: CP971_27485.
  Cytidine => CMP. dUTP + Cytidine <=> dUDP + CMP (R02372). Catalysed by uridine kinase: CP971_27485.
  5-Methylcytosine => Thymine. 5-Methylcytosine + H2O <=> Thymine + Ammonia (R01411, EC 3.5.4.1). Catalysed by cytosine/creatinine deaminase: CP971_19395.
  2',3'-Cyclic UMP => 3'-UMP. 2',3'-Cyclic UMP + H2O <=> 3'-UMP (R03538, EC 3.1.4.16). Catalysed by 2',3'-cyclic-nucleotide 2'-phosphodiesterase / 3'-nucleotidase: CP971_25000.
  3'-UMP => Uridine. 3'-UMP + H2O <=> Uridine + Orthophosphate (R01877, EC 3.1.3.6). Catalysed by 2',3'-cyclic-nucleotide 2'-phosphodiesterase / 3'-nucleotidase: CP971_25000.
  2',3'-Cyclic CMP => 3'-CMP. 2',3'-Cyclic CMP + H2O <=> 3'-CMP (R03929, EC 3.1.4.16). Catalysed by 2',3'-cyclic-nucleotide 2'-phosphodiesterase / 3'-nucleotidase: CP971_25000.
  3'-CMP => Cytidine. 3'-CMP + H2O <=> Cytidine + Orthophosphate (R02370, EC 3.1.3.6). Catalysed by 2',3'-cyclic-nucleotide 2'-phosphodiesterase / 3'-nucleotidase: CP971_25000.

## Compounds on the reference map, across all species
UDP; DNA; RNA; CMP; CTP; L-Glutamine; UTP; Urea; beta-Alanine; UMP; Uracil; CDP; 5-Phospho-alpha-D-ribose 1-diphosphate; Carbamoyl phosphate; Thymine; Thymidine; 3-Oxopropanoate; dCMP; Orotate; Uridine; (S)-Dihydroorotate; dTDP; dTMP; dUMP; Cytosine; Malonate; 5,6-Dihydrouracil; N-Carbamoyl-L-aspartate; dCTP; dTTP; dUTP; Cytidine; Deoxyuridine; 2-Deoxy-D-ribose 1-phosphate; dCDP; Barbiturate; Deoxycytidine; 3',5'-Cyclic CMP; 3-Hydroxypropanoate; Orotidine 5'-phosphate; Pseudouridine 5'-phosphate; (R)-3-Amino-2-methylpropanoate; dUDP; 3'-UMP; Carbamate; Pseudouridine; Methylmalonate; 2',3'-Cyclic CMP; 2',3'-Cyclic UMP; 5-Methylcytosine; 3-Ureidopropionate; 5-Hydroxymethyldeoxycytidylate; 5-Methylbarbiturate; 3'-CMP; P1,P4-Bis(5'-uridyl) tetraphosphate; 2'-Deoxy-5-hydroxymethylcytidine-5'-diphosphate; 2'-Deoxy-5-hydroxymethylcytidine-5'-triphosphate; 3-Oxo-3-ureidopropanoate; (Z)-3-Ureidoacrylate peracid; (Z)-3-Peroxyaminoacrylate; Aminoacrylate; Ureidoacrylate; 3-Oxo-3-ureidoisobutyrate; (R)-5,6-Dihydrothymine; (R)-3-Ureidoisobutyrate; 3',5'-Cyclic UMP

## Modules complete in this genome
  Pyrimidine ribonucleotide biosynthesis, UMP => UDP/UTP,CDP/CTP (M00052)
  Deoxyribonucleotide biosynthesis, ADP/GDP/CDP/UDP => dATP/dGTP/dCTP/dUTP (M00053)
  Pyrimidine deoxyribonucleotide biosynthesis, UDP => dTTP (M00938)

## Related pathways
  Pentose phosphate pathway; Arginine biosynthesis; Alanine, aspartate and glutamate metabolism; Valine, leucine and isoleucine degradation; beta-Alanine metabolism
